A KEGG organism pathway
Organism: Haloplanus aerogenes (Prokaryotes > Archaea > Methanobacteriota > Haloplanus)
Derived from the reference map by orthology, which does not show that the pathway is active here.

Reactions
- Palmitoyl-CoA => trans-Hexadec-2-enoyl-CoA. Palmitoyl-CoA + FAD <=> trans-Hexadec-2-enoyl-CoA + FADH2 (R01279, EC 1.3.8.7). Catalysed by acyl-CoA dehydrogenase: DU502_04680.
- Tetradecanoyl-CoA => trans-Tetradec-2-enoyl-CoA. Tetradecanoyl-CoA + FAD <=> trans-Tetradec-2-enoyl-CoA + FADH2 (R03990, EC 1.3.8.7). Catalysed by acyl-CoA dehydrogenase: DU502_04680.
- Lauroyl-CoA => 2-trans-Dodecenoyl-CoA. Lauroyl-CoA + FAD <=> 2-trans-Dodecenoyl-CoA + FADH2 (R03857, EC 1.3.8.7). Catalysed by acyl-CoA dehydrogenase: DU502_04680.
- Decanoyl-CoA => trans-Dec-2-enoyl-CoA. Decanoyl-CoA + FAD <=> trans-Dec-2-enoyl-CoA + FADH2 (R04754, EC 1.3.8.7). Catalysed by acyl-CoA dehydrogenase: DU502_04680.
- Octanoyl-CoA => trans-Oct-2-enoyl-CoA. Octanoyl-CoA + FAD <=> trans-Oct-2-enoyl-CoA + FADH2 (R03777, EC 1.3.8.7). Catalysed by acyl-CoA dehydrogenase: DU502_04680.
- Hexanoyl-CoA => trans-Hex-2-enoyl-CoA. Hexanoyl-CoA + FAD <=> trans-Hex-2-enoyl-CoA + FADH2 (R04751, EC 1.3.8.7). Catalysed by acyl-CoA dehydrogenase: DU502_04680.
- 3-Oxohexanoyl-CoA <=> Butanoyl-CoA + Acetyl-CoA. Acetyl-CoA + Butanoyl-CoA <=> CoA + 3-Oxohexanoyl-CoA (R01177, EC 2.3.1.9). Catalysed by acetyl-CoA C-acetyltransferase: DU502_16810, DU502_07585, DU502_05235, DU502_06480.
- Butanoyl-CoA => Crotonoyl-CoA. Butanoyl-CoA + FAD <=> FADH2 + Crotonoyl-CoA (R01175, EC 1.3.8.7). Catalysed by acyl-CoA dehydrogenase: DU502_04680.
- Acetoacetyl-CoA <=> Acetyl-CoA. 2 Acetyl-CoA <=> CoA + Acetoacetyl-CoA (R00238, EC 2.3.1.9). Catalysed by acetyl-CoA C-acetyltransferase: DU502_16810, DU502_07585, DU502_05235, DU502_06480.
- Glutaryl-CoA => Crotonoyl-CoA. Glutaryl-CoA + FAD <=> FADH2 + Crotonoyl-CoA + CO2 (R02487, EC 1.3.8.6). Catalysed by glutaryl-CoA dehydrogenase: DU502_17725.
- Aldehyde <=> Fatty acid. Aldehyde + NAD+ + H2O <=> Fatty acid + NADH + H+ (R00631, EC 1.2.1.3). Catalysed by aldehyde dehydrogenase (NAD+): DU502_06730.

The pathway described above: Fatty acid degradation - Haloplanus aerogenes
KEGG pathway haer00071
Class: Metabolism > Lipid metabolism
